Pathway: Carbon fixation in photosynthetic organisms - Vibrio pelagius
KEGG pathway vpg00710
Organism: Vibrio pelagius (Prokaryotes > Bacteria > other Gammaproteobacteria > Vibrio)
Projected from a reference pathway through KEGG orthologs, so not all of it need apply to this organism.
Class: Metabolism > Energy metabolism

[CAM (Crassulacean acid metabolism), dark (module M00168, complete in this genome)]
(1) Phosphoenolpyruvate + CO2 => Oxaloacetate. Orthophosphate + Oxaloacetate <=> H2O + Phosphoenolpyruvate + CO2 (R00345, EC 4.1.1.31). Catalysed by phosphoenolpyruvate carboxylase: ppc (LZI70_08190).
(2) Oxaloacetate => (S)-Malate. (S)-Malate + NAD+ <=> Oxaloacetate + NADH + H+ (R00342, EC 1.1.1.37). Catalysed by malate dehydrogenase: mdh (LZI70_05225).

[Reductive pentose phosphate cycle (Calvin cycle) (module M00165, partly present)]
(1) CO2 + D-Ribulose 1,5-bisphosphate => 3-Phospho-D-glycerate. Reaction R00024. No gene is listed for this step.
(2) 3-Phospho-D-glycerate => 3-Phospho-D-glyceroyl phosphate. ATP + 3-Phospho-D-glycerate <=> ADP + 3-Phospho-D-glyceroyl phosphate (R01512, EC 2.7.2.3). Catalysed by phosphoglycerate kinase: LZI70_09200.
(3) 3-Phospho-D-glyceroyl phosphate => D-Glyceraldehyde 3-phosphate. D-Glyceraldehyde 3-phosphate + Orthophosphate + NAD+ <=> 3-Phospho-D-glyceroyl phosphate + NADH + H+ (R01061, EC 1.2.1.12). Catalysed by glyceraldehyde 3-phosphate dehydrogenase (phosphorylating): gap (LZI70_11690), LZI70_15050.
(4) D-Glyceraldehyde 3-phosphate <=> Glycerone phosphate (R01015, EC 5.3.1.1). Catalysed by triosephosphate isomerase (TIM): tpiA (LZI70_08085).
(5) D-Glyceraldehyde 3-phosphate + Glycerone phosphate => D-Fructose 1,6-bisphosphate. D-Fructose 1,6-bisphosphate <=> Glycerone phosphate + D-Glyceraldehyde 3-phosphate (R01068, EC 4.1.2.13). Catalysed by fructose-bisphosphate aldolase, class II: fbaA (LZI70_09205).
(6) D-Fructose 1,6-bisphosphate => D-Fructose 6-phosphate. D-Fructose 1,6-bisphosphate + H2O <=> D-Fructose 6-phosphate + Orthophosphate (R00762, EC 3.1.3.11). Catalysed by fructose-1,6-bisphosphatase II: glpX (LZI70_08110); fructose-1,6-bisphosphatase I: fbp (LZI70_08725).
(7) D-Fructose 6-phosphate + D-Glyceraldehyde 3-phosphate <=> D-Erythrose 4-phosphate + D-Xylulose 5-phosphate (R01067, EC 2.2.1.1). Catalysed by transketolase: tkt (LZI70_09190), tkt (LZI70_17615).
(8) D-Erythrose 4-phosphate + Glycerone phosphate => Sedoheptulose 1,7-bisphosphate. Sedoheptulose 1,7-bisphosphate <=> Glycerone phosphate + D-Erythrose 4-phosphate (R01829, EC 4.1.2.13). Catalysed by fructose-bisphosphate aldolase, class II: fbaA.
(9) From the product of step 7: D-Erythrose 4-phosphate + D-Fructose 6-phosphate => Sedoheptulose 7-phosphate + D-Glyceraldehyde 3-phosphate. Sedoheptulose 7-phosphate + D-Glyceraldehyde 3-phosphate <=> D-Erythrose 4-phosphate + D-Fructose 6-phosphate (R08575, EC 2.2.1.2). Catalysed by transaldolase: tal (LZI70_17610).
(10) From the product of step 8: Sedoheptulose 1,7-bisphosphate => Sedoheptulose 7-phosphate. Reaction R01845. No gene is listed for this step.
(11) Sedoheptulose 7-phosphate + D-Glyceraldehyde 3-phosphate <=> D-Ribose 5-phosphate + D-Xylulose 5-phosphate (R01641, EC 2.2.1.1). Catalysed by transketolase: tkt.
(12) D-Ribose 5-phosphate <=> D-Ribulose 5-phosphate (R01056, EC 5.3.1.6). Catalysed by ribose 5-phosphate isomerase A: rpiA (LZI70_09240).
(13) From the product of step 11: D-Xylulose 5-phosphate => D-Ribulose 5-phosphate. D-Ribulose 5-phosphate <=> D-Xylulose 5-phosphate (R01529, EC 5.1.3.1). Catalysed by ribulose-phosphate 3-epimerase: rpe (LZI70_08290).
(14) D-Ribulose 5-phosphate => D-Ribulose 1,5-bisphosphate. ATP + D-Ribulose 5-phosphate <=> ADP + D-Ribulose 1,5-bisphosphate (R01523, EC 2.7.1.19). Catalysed by phosphoribulokinase: LZI70_08340.

[Further reactions]
Oxaloacetate => Phosphoenolpyruvate. ATP + Oxaloacetate <=> ADP + Phosphoenolpyruvate + CO2 (R00341, EC 4.1.1.49). Catalysed by phosphoenolpyruvate carboxykinase (ATP): pckA (LZI70_06405).
(S)-Malate <=> Pyruvate + CO2. (S)-Malate + NADP+ <=> Pyruvate + CO2 + NADPH + H+ (R00216, EC 1.1.1.40). Catalysed by malate dehydrogenase (oxaloacetate-decarboxylating)(NADP+): LZI70_08160.

[Modules complete in this genome]
CAM (Crassulacean acid metabolism), dark (M00168)
